Alpha-ribazole biosynthesis in Thioalkalivibrio paradoxus ARh 1

Class: Nucleoside biosynthesis. Proteins placed by automatic annotation (unreviewed entries).

Sub-pathway: alpha-ribazole from 5,6-dimethylbenzimidazole
Step 1 of 2: nicotinate-nucleotide--dimethylbenzimidazole phosphoribosyltransferase (EC 2.4.2.21). Genes: cobT (THITH_14965, W0DLP2)
  5,6-dimethylbenzimidazole + nicotinate beta-D-ribonucleotide = alpha-ribazole 5'-phosphate + nicotinate + H(+) [RHEA:11196]
